FMN biosynthesis in Xylona heveae TC161

Class: Cofactor biosynthesis. Proteins placed by automatic annotation (unreviewed entries).

Sub-pathway: FMN from riboflavin (ATP route)
Step 1 of 1: riboflavin kinase (EC 2.7.1.26). Genes: L228DRAFT_153752 (A0A165FWB5), L228DRAFT_253470 (A0A165FY78)
  riboflavin + ATP = FMN + ADP + H(+) [RHEA:14357]
